MapMan bin: Cell cycle organisation > mitosis and meiosis > chromosome segregation > kinetochore proteins > NDC80 outer kinetochore complex > component NDC80
Species: Trifolium pratense
Database: MapMan bin assignment (PLAZA 5.0)
Identifier: 13.3.2.3.2.1
Parent bin: Cell cycle organisation > mitosis and meiosis > chromosome segregation > kinetochore proteins > NDC80 outer kinetochore complex

Genes assigned to this bin (1):
- TPR.G17513
